Organism: Secale cereale
Source: MapMan bin assignment (PLAZA 5.0)

Genes assigned to this bin (2):
- GWHGASIY019391
- GWHGASIY026436

MapMan bin: Protein modification > cysteine disulfide formation > endoplasmic reticulum > protein disulfide isomerase (PDI-M)
Identifier: 18.12.1.2
Parent bin: Protein modification > cysteine disulfide formation > endoplasmic reticulum
